Nucleotide sugar metabolism in Helicobacter bilis WiWa
Subsystem of AGORA2 Helicobacter bilis WiWa, a genome-scale metabolic model of Helicobacter bilis WiWa, version 2.01. It holds 4 reactions and 8 genes.
Reactions are grouped by the subsystem they have in other AGORA2 strains.

1. GTP:alpha-D-glucose-1-phosphate guanylyltransferase (AGPGT)
   D-Glucose 1-phosphate + GTP + H+ → GDP-glucose + Diphosphate  (cytoplasm)
   Genes: kdsB [WP_004084217.1] or C826_RS01165

2. ADP:glucose-1-phosphate adenylyltransferase (G1PAT)
   ADP + D-Glucose 1-phosphate + H+ ⇌ ADP alpha-D-glucoside(2-) + phosphate  (cytoplasm)
   Genes: C826_RS08015

3. Glucose-1-Phosphate Thymidylyltransferase (G1PTT), EC 2.7.7.24
   dTTP + D-Glucose 1-phosphate + H+ → dTDP-glucose(2-) + Diphosphate  (cytoplasm)
   Genes: C826_RS07340 or rfbA [WP_004087230.1]

4. DTDPglucose 4, 6-Dehydratase (TDPGDH), EC 4.2.1.46
   dTDP-glucose(2-) → dTDP-4-dehydro-6-deoxy-alpha-D-glucose(2-) + H2O  (cytoplasm)
   Genes: C826_RS07335 or M1L96_RS01060 [WP_004084085.1] or rfbB [WP_004087229.1]

Genes: kdsB, C826_RS01165, C826_RS08015, C826_RS07340, rfbA, C826_RS07335, M1L96_RS01060, rfbB